# Methane metabolism - Staphylothermus hellenicus
KEGG pathway shc00680
Organism: Staphylothermus hellenicus (Prokaryotes > Archaea > Thermoproteota > Staphylothermus)
Genes are placed on KEGG's reference pathway by orthology. The organism may not use every step.
Class: Metabolism > Energy metabolism

Methane is metabolized principally by methanotrophs and methanogens in the global carbon cycle. Methanotrophs consume methane as the only source of carbon, while methanogens produce methane as a metabolic byproduct. Methylotrophs, which are microorganisms that can obtain energy for growth by oxidizing one-carbon compounds, such as methanol and methane, are situated between methanotrophs and methanogens. Methanogens can obtain energy for growth by converting a limited number of substrates to methane under anaerobic conditions. Three types of methanogenic pathways are known: CO2 to methane, methanol to methane, and acetate to methane. Methanogens use 2-mercaptoethanesulfonate (CoM; coenzyme M) as the terminal methyl carrier in methanogenesis and have four enzymes for CoM biosynthesis. Coenzyme B-Coenzyme M heterodisulfide reductase (Hdr), requiring for the final reaction steps of methanogenic pathway, is divided into two types: cytoplasmic HdrABC in most methanogens and membrane-bound HdrED in Methanosarcina species. In methanotrophs and methyltrophs methane is oxidized to form formaldehyde, which is at the diverging point for further oxidation to CO2 for energy source and assimilation for biosynthesis. There are three pathways that convert formaldehyde to C2 or C3 compounds: serine pathway, ribulose monophosphate pathway, and xylulose monophosphate pathway. The first two pathways are found in prokaryotes and the third is found in yeast. As a special case of methylotrophs, various amines can be used as carbon sources in trimethylamine metabolism.

Serine biosynthesis, glycerate-3P => serine (module M00020, complete in this genome):
Step 1: 3-Phospho-D-glycerate => 3-Phosphonooxypyruvate. 3-Phospho-D-glycerate + NAD+ <=> 3-Phosphonooxypyruvate + NADH + H+ (R01513, EC 1.1.1.95). Catalysed by D-3-phosphoglycerate dehydrogenase / 2-oxoglutarate reductase: Shell_0240.
Step 2: 3-Phosphonooxypyruvate => O-Phospho-L-serine. O-Phospho-L-serine + 2-Oxoglutarate <=> 3-Phosphonooxypyruvate + L-Glutamate (R04173, EC 2.6.1.52). Catalysed by phosphoserine transaminase: Shell_0241.
Step 3: O-Phospho-L-serine => L-Serine. O-Phospho-L-serine + H2O <=> L-Serine + Orthophosphate (R00582, EC 3.1.3.3). Catalysed by phosphoserine phosphatase: Shell_0273.

Further reactions:
  Glycine => L-Serine. 5,10-Methylenetetrahydrofolate + Glycine + H2O <=> Tetrahydrofolate + L-Serine (R00945, EC 2.1.2.1). Catalysed by glycine hydroxymethyltransferase: Shell_1356.
  D-Glycerate => 2-Phospho-D-glycerate. D-Glycerate + ATP <=> 2-Phospho-D-glycerate + ADP (R08572, EC 2.7.1.165). Catalysed by glycerate 2-kinase: Shell_0054.
  2-Phospho-D-glycerate <=> Phosphoenolpyruvate. 2-Phospho-D-glycerate <=> Phosphoenolpyruvate + H2O (R00658, EC 4.2.1.11). Catalysed by enolase 1/2/3: Shell_1177.
  5-Methyl-5,6,7,8-tetrahydromethanopterin + Coenzyme M <=> 2-(Methylthio)ethanesulfonate. 5-Methyl-5,6,7,8-tetrahydromethanopterin + Coenzyme M + 2 Sodium cation(side 1) <=> 5,6,7,8-Tetrahydromethanopterin + 2-(Methylthio)ethanesulfonate + 2 Sodium cation(side 2) (R04347, EC 7.2.1.4). Catalysed by tetrahydromethanopterin S-methyltransferase subunit H: Shell_0390.
  Coenzyme M 7-mercaptoheptanoylthreonine-phosphate heterodisulfide => Coenzyme B + Coenzyme M. Coenzyme B + Coenzyme M + 2 Reduced ferredoxin + 2 CO2 + 2 H+ <=> Coenzyme M 7-mercaptoheptanoylthreonine-phosphate heterodisulfide + 2 Oxidized ferredoxin + 2 Formate (R11944, EC 1.8.98.6). Catalysed by formate dehydrogenase (coenzyme F420) alpha subunit: Shell_0724.
  L-Tyrosine => Tyramine. L-Tyrosine <=> Tyramine + CO2 (R00736, EC 4.1.1.25). Catalysed by tyrosine decarboxylase / aspartate 1-decarboxylase: Shell_1158.
  Glycerone phosphate <=> D-Fructose 1,6-bisphosphate. D-Fructose 1,6-bisphosphate <=> Glycerone phosphate + D-Glyceraldehyde 3-phosphate (R01068, EC 4.1.2.13). Catalysed by fructose 1,6-bisphosphate aldolase/phosphatase: Shell_1565; fructose-bisphosphate aldolase, class I: Shell_0808.
  D-Fructose 1,6-bisphosphate => D-Fructose 6-phosphate. D-Fructose 1,6-bisphosphate + H2O <=> D-Fructose 6-phosphate + Orthophosphate (R00762, EC 3.1.3.11). Catalysed by fructose 1,6-bisphosphate aldolase/phosphatase: Shell_1565.
  D-Ribulose 5-phosphate + Formaldehyde <=> D-arabino-Hex-3-ulose 6-phosphate (R05338, EC 4.1.2.43). Catalysed by 3-hexulose-6-phosphate synthase: Shell_0310.
  D-arabino-Hex-3-ulose 6-phosphate <=> D-Fructose 6-phosphate (R05339, EC 5.3.1.27). Catalysed by 6-phospho-3-hexuloisomerase: Shell_0416.
  L-Serine => 5,10-Methylenetetrahydromethanopterin. L-Serine + 5,6,7,8-Tetrahydromethanopterin <=> 5,10-Methylenetetrahydromethanopterin + Glycine + H2O (R09099, EC 2.1.2.1). Catalysed by glycine hydroxymethyltransferase: Shell_1356.
  2-Phospho-D-glycerate <=> 3-Phospho-D-glycerate (R01518, EC 5.4.2.12). Catalysed by 2,3-bisphosphoglycerate-independent phosphoglycerate mutase: Shell_0473.
  Formate => CO2. Formate + Coenzyme F420 <=> CO2 + Reduced coenzyme F420 (R10797, EC 1.17.98.3). Catalysed by formate dehydrogenase (coenzyme F420) alpha subunit: Shell_0724.
  Links Coenzyme M + 5-Methyl-H4SPT and 2-(Methylthio)ethanesulfonate + Tetrahydrosarcinapterin. 5-Methyl-H4SPT + Coenzyme M + 2 Sodium cation(side 1) <=> Tetrahydrosarcinapterin + 2-(Methylthio)ethanesulfonate + 2 Sodium cation(side 2) (R12291, EC 7.2.1.4). Catalysed by tetrahydromethanopterin S-methyltransferase subunit H: Shell_0390.
  Acetyl-CoA => Pyruvate. 2 Reduced ferredoxin + Acetyl-CoA + CO2 + 2 H+ <=> 2 Oxidized ferredoxin + Pyruvate + CoA (R01196, EC 1.2.7.1). Catalysed by pyruvate ferredoxin oxidoreductase alpha subunit: Shell_1000, Shell_1463; pyruvate ferredoxin oxidoreductase beta subunit: Shell_0999, Shell_1464; pyruvate ferredoxin oxidoreductase delta subunit: Shell_1001, Shell_1462; pyruvate ferredoxin oxidoreductase gamma subunit: Shell_1002, Shell_1461.
  Pyruvate => Phosphoenolpyruvate. ATP + Pyruvate + H2O <=> AMP + Phosphoenolpyruvate + Orthophosphate (R00199, EC 2.7.9.2). Catalysed by pyruvate, water dikinase: Shell_0675.

Modules complete in this genome:
  Serine biosynthesis, glycerate-3P => serine (M00020)
